Glutathione metabolism in Clostridium boliviensis ERR171272
Subsystem of AGORA2 Clostridium boliviensis ERR171272, a genome-scale metabolic model of Clostridium boliviensis ERR171272, version 2.01. It holds 3 reactions and 5 genes.

- L-cysteinylglycine + H2O => L-cysteine + Glycine in the cytosol. Alanyl Aminopeptidase (Cys-Gly) (EC 3.4.11.1, 3.4.11.2, 3.4.11.23, 3.4.13.-, 3.4.13.18), encoded by (ERR171272.contigs.RAST.CDS.4921 or ERR171272.contigs.RAST.CDS.3563 or ERR171272.contigs.RAST.CDS.3705) or ERR171272.contigs.RAST.CDS.4838.
- L-cysteinylglycine + L-glutamate => Reduced glutathione + H2O in the cytosol. Gamma-glutamyltransferase (EC 2.3.2.2), no gene assigned.
- 2 Reduced glutathione + Hydrogen peroxide => Oxidized glutathione + 2 H2O in the cytosol. Glutathione Peroxidase (EC 1.11.1.9), encoded by ERR171272.contigs.RAST.CDS.1193.

Genes: ERR171272.contigs.RAST.CDS.4921, ERR171272.contigs.RAST.CDS.3563, ERR171272.contigs.RAST.CDS.3705, ERR171272.contigs.RAST.CDS.4838, ERR171272.contigs.RAST.CDS.1193